Organism: Brassica oleracea
Source: MapMan bin assignment (PLAZA 5.0)

Lysine acetyltransferase (1):
BolC5t32672H

MapMan bin: Photosynthesis > photophosphorylation > photosystem II > photosynthetic acclimation > regulatory acetylation
Identifier: 1.1.1.5.2
Parent bin: Photosynthesis > photophosphorylation > photosystem II > photosynthetic acclimation
Child terms with annotated genes: Photosynthesis > photophosphorylation > photosystem II > photosynthetic acclimation > regulatory acetylation > lysine acetyltransferase (NSI) (1)
